KBase model GCF_000813245.1: Ascorbate and aldarate metabolism
Organism: Thermofilum adornatum 1505
3 reactions and 1 gene.
The model file names no subsystems; reactions are grouped by the subsystem or pathway that their identifiers have in BiGG, VMH, KEGG or MetaCyc, so a group may be only a fragment of its pathway.

- 5-Dehydro-4-deoxy-D-glucarate <=> Pyruvate + Tartronate semialdehyde in the cytosol. 5-Dehydro-4-deoxy-D-glucarate tartronate-semialdehyde-lyase (EC 4.1.2.20), encoded by TCARB_RS02215.
- Pyruvate + Tartronate semialdehyde <=> 2-Dehydro-3-deoxy-D-glucarate in the cytosol. rxn02346 (EC 4.1.2.20), encoded by TCARB_RS02215.
- H+ + 5-Dehydro-4-deoxy-D-glucarate => H2O + CO2 + 2,5-Dioxopentanoate in the cytosol. 5-Dehydro-4-deoxy-D-glucarate hydro-lyase (decarboxylating) (EC 4.2.1.41), no gene assigned.